Pathway: Cationic antimicrobial peptide (CAMP) resistance - Pseudazoarcus pumilus
KEGG pathway atw01503
Organism: Pseudazoarcus pumilus (Prokaryotes > Bacteria > Betaproteobacteria > Pseudazoarcus)
Derived from the reference map by orthology, which does not show that the pathway is active here.
Class: Human Diseases > Drug resistance: antimicrobial

Interactions and regulation (reference wiring, genes placed by orthology)
  C0099_15420 [acrA]/C0099_00215 [acrA] binds C0099_15415 [acrB]/C0099_00210 [acrB].
  The complex of C0099_15420 [acrA]/C0099_00215 [acrA] + C0099_15415 [acrB]/C0099_00210 [acrB] binds C0099_12435 [tolC].
  C0099_07500 [lpxA] activates KDO2-lipid A.

Genes
  C0099_00780: hypothetical protein [K06079]
  C0099_13975: N-acetylmuramoyl-L-alanine amidase [K01448; EC 3.5.1.28]
  C0099_12155: N-acetylmuramoyl-L-alanine amidase [K01448; EC 3.5.1.28]
  C0099_15600: peptidase [K04771; EC 3.4.21.107]
  C0099_05150: protease Do [K04771; EC 3.4.21.107]
  C0099_02090: twin-arginine translocation pathway signal protein [K03673; EC 1.8.4.15]
  C0099_07250: peptidyl-prolyl cis-trans isomerase A [K03767; EC 5.2.1.8]
  C0099_15420: efflux transporter periplasmic adaptor subunit [K03585]
  C0099_00215: efflux transporter periplasmic adaptor subunit [K03585]
  C0099_15415: multidrug transporter AcrB [K18138]
  C0099_00210: hydrophobe/amphiphile efflux-1 family RND transporter [K18138]
  C0099_12435: channel protein TolC [K12340]
  C0099_07500: acyl-[acyl-carrier-protein]--UDP-N-acetylglucosamine O-acyltransferase [K00677; EC 2.3.1.129]
